Hypericibacter-adhaerens (paromita98/RECONSTRUCTION-OF-GENOME-SCALE-METABOLIC-MODEL), a genome-scale metabolic model of Hypericibacter adhaerens: subsystems with one or two reactions (part 5 of 5)

PWY-8410
- NAD + 15(S)-HETE <=> H+ + NADH + 15-OxoETE in the cytosol. (15S)-15-Hydroxy-5,8,11-cis-13-trans-icosatetraenoate:NAD+ 15-oxidoreductase (EC 1.1.1.232), encoded by NZ_CP042582_1_4235588_4234395.
- NADP + 15(S)-HETE <=> H+ + NADPH + 15-OxoETE in the cytosol. (15S)-15-Hydroxy-5,8,11-cis-13-trans-icosatetraenoate:NADP+ 15-oxidoreductase (EC 1.1.1.232), encoded by NZ_CP042582_1_4235588_4234395.

PWY-8411
- NAD + 15(S)-HETE <=> H+ + NADH + 15-OxoETE in the cytosol. (15S)-15-Hydroxy-5,8,11-cis-13-trans-icosatetraenoate:NAD+ 15-oxidoreductase (EC 1.1.1.232), encoded by NZ_CP042582_1_4235588_4234395.
- NADP + 15(S)-HETE <=> H+ + NADPH + 15-OxoETE in the cytosol. (15S)-15-Hydroxy-5,8,11-cis-13-trans-icosatetraenoate:NADP+ 15-oxidoreductase (EC 1.1.1.232), encoded by NZ_CP042582_1_4235588_4234395.

Kdo transfer to lipid IVA I
- CMP-KDO + Lipid IV(A) => H+ + CMP + KDO-lipid IV(A) in the cytosol. CMP-3-deoxy-D-manno-oct-2-ulosonate:lipid IVA 3-deoxy-D-manno-oct-2-ulosonate transferase (EC 2.4.99.12), no gene assigned.
- CMP-KDO + KDO-lipid IV(A) => H+ + CMP + kdo2-lipid iva in the cytosol. CMP-3-deoxy-D-manno-oct-2-ulosonate:(KDO)-lipid IVA 3-deoxy-D-manno-oct-2-ulosonate transferase (EC 2.4.99.13), no gene assigned.

Kdo transfer to lipid IVA (Brucella)
- CMP-KDO + Lipid IV(A) => H+ + CMP + KDO-lipid IV(A) in the cytosol. CMP-3-deoxy-D-manno-oct-2-ulosonate:lipid IVA 3-deoxy-D-manno-oct-2-ulosonate transferase (EC 2.4.99.12), no gene assigned.
- CMP-KDO + KDO-lipid IV(A) => H+ + CMP + kdo2-lipid iva in the cytosol. CMP-3-deoxy-D-manno-oct-2-ulosonate:(KDO)-lipid IVA 3-deoxy-D-manno-oct-2-ulosonate transferase (EC 2.4.99.13), no gene assigned.

Kdo transfer to lipid IVA (H. pylori)
- CMP-KDO + Lipid IV(A) => H+ + CMP + KDO-lipid IV(A) in the cytosol. CMP-3-deoxy-D-manno-oct-2-ulosonate:lipid IVA 3-deoxy-D-manno-oct-2-ulosonate transferase (EC 2.4.99.12), no gene assigned.
- CMP-KDO + KDO-lipid IV(A) => H+ + CMP + kdo2-lipid iva in the cytosol. CMP-3-deoxy-D-manno-oct-2-ulosonate:(KDO)-lipid IVA 3-deoxy-D-manno-oct-2-ulosonate transferase (EC 2.4.99.13), no gene assigned.

Kdo transfer to lipid IVA II
- CMP-KDO + Lipid IV(A) => H+ + CMP + KDO-lipid IV(A) in the cytosol. CMP-3-deoxy-D-manno-oct-2-ulosonate:lipid IVA 3-deoxy-D-manno-oct-2-ulosonate transferase (EC 2.4.99.12), no gene assigned.

Kdo transfer to lipid IVA (P. putida)
- CMP-KDO + Lipid IV(A) => H+ + CMP + KDO-lipid IV(A) in the cytosol. CMP-3-deoxy-D-manno-oct-2-ulosonate:lipid IVA 3-deoxy-D-manno-oct-2-ulosonate transferase (EC 2.4.99.12), no gene assigned.
- CMP-KDO + KDO-lipid IV(A) => H+ + CMP + kdo2-lipid iva in the cytosol. CMP-3-deoxy-D-manno-oct-2-ulosonate:(KDO)-lipid IVA 3-deoxy-D-manno-oct-2-ulosonate transferase (EC 2.4.99.13), no gene assigned.

Kdo transfer to lipid IVA (P. gingivalis)
- CMP-KDO + Lipid IV(A) => H+ + CMP + KDO-lipid IV(A) in the cytosol. CMP-3-deoxy-D-manno-oct-2-ulosonate:lipid IVA 3-deoxy-D-manno-oct-2-ulosonate transferase (EC 2.4.99.12), no gene assigned.
- CMP-KDO + KDO-lipid IV(A) => H+ + CMP + kdo2-lipid iva in the cytosol. CMP-3-deoxy-D-manno-oct-2-ulosonate:(KDO)-lipid IVA 3-deoxy-D-manno-oct-2-ulosonate transferase (EC 2.4.99.13), no gene assigned.

Kdo transfer to lipid IVA (Vibrio cholerae serogroup O1 El Tor)
- CMP-KDO + Lipid IV(A) => H+ + CMP + KDO-lipid IV(A) in the cytosol. CMP-3-deoxy-D-manno-oct-2-ulosonate:lipid IVA 3-deoxy-D-manno-oct-2-ulosonate transferase (EC 2.4.99.12), no gene assigned.

Kdo transfer to lipid IVA (generic)
- CMP-KDO + Lipid IV(A) => H+ + CMP + KDO-lipid IV(A) in the cytosol. CMP-3-deoxy-D-manno-oct-2-ulosonate:lipid IVA 3-deoxy-D-manno-oct-2-ulosonate transferase (EC 2.4.99.12), no gene assigned.
- CMP-KDO + KDO-lipid IV(A) => H+ + CMP + kdo2-lipid iva in the cytosol. CMP-3-deoxy-D-manno-oct-2-ulosonate:(KDO)-lipid IVA 3-deoxy-D-manno-oct-2-ulosonate transferase (EC 2.4.99.13), no gene assigned.

penicillin K biosynthesis
- H2O + Phenylacetyl-CoA + Isopenicillin N => H+ + CoA + L-2-Aminoadipate + Penicillin G in the cytosol. Acyl-CoA:isopenicillin N N-acyltransferase (EC 2.3.1.164), no gene assigned.
- H2O + Isopenicillin N + Acyl-CoA => 2 H+ + CoA + L-2-Aminoadipate + Penam in the cytosol. Acyl-CoA:isopenicillin N N-acyltransferase (EC 2.3.1.164), no gene assigned.

proline to cytochrome bo oxidase electron transfer
- 2 H+ + NADH + 4-Hydroxy-L-glutamate <=> H2O + NAD + L-4-Hydroxyglutamatesemialdehyde in the cytosol. L-erythro-4-Hydroxyglutamate:NAD+ oxidoreductase (EC 1.5.5.2), encoded by NZ_CP042582_1_1520506_1523526 or NZ_CP042582_1_1991488_1992942 or NZ_CP042582_1_2951513_2950020 or NZ_CP042582_1_4032008_4030599 or NZ_CP042582_1_4076570_4075095 or NZ_CP042582_1_5118402_5119871 or NZ_CP042582_1_5355824_5357293 or NZ_CP042582_1_714560_713142 or NZ_CP042582_1_722218_720725.
- L-Proline + Ubiquinone-8 => H+ + 1-Pyrroline-5-carboxylate + Ubiquinol-8 in the cytosol. proline oxidase (EC 1.5.5.2), encoded by NZ_CP042582_1_1520506_1523526.

(5R)-carbapenem carboxylate biosynthesis
- 2 H+ + NADH + 4-Hydroxy-L-glutamate <=> H2O + NAD + L-4-Hydroxyglutamatesemialdehyde in the cytosol. L-erythro-4-Hydroxyglutamate:NAD+ oxidoreductase (EC 1.5.5.2), encoded by NZ_CP042582_1_1520506_1523526 or NZ_CP042582_1_1991488_1992942 or NZ_CP042582_1_2951513_2950020 or NZ_CP042582_1_4032008_4030599 or NZ_CP042582_1_4076570_4075095 or NZ_CP042582_1_5118402_5119871 or NZ_CP042582_1_5355824_5357293 or NZ_CP042582_1_714560_713142 or NZ_CP042582_1_722218_720725.
- L-Proline + Ubiquinone-8 => H+ + 1-Pyrroline-5-carboxylate + Ubiquinol-8 in the cytosol. proline oxidase (EC 1.5.5.2), encoded by NZ_CP042582_1_1520506_1523526.

adenosylcobinamide-GDP salvage from assorted adenosylcobamides
- GTP + Adenosyl cobinamide phosphate <=> PPi + Adenosylcobinamide-GDP in the cytosol. Adenosyl cobinamide phosphate guanyltransferase (EC 2.7.7.62), no gene assigned.

4-toluenesulfonate degradation I
- NAD + 4-Sulfobenzyl alcohol <=> H+ + NADH + 4-Sulfobenzaldehyde in the cytosol. 4-(hydroxymethyl)benzenesulfonate:NAD+ oxidoreductase (EC 1.1.1.257), encoded by NZ_CP042582_1_1089414_1090823 or NZ_CP042582_1_2965782_2967065 or NZ_CP042582_1_3060313_3058838 or NZ_CP042582_1_4032008_4030599 or NZ_CP042582_1_4076537_4075089 or NZ_CP042582_1_5062143_5063585 or NZ_CP042582_1_5118414_5119880 or NZ_CP042582_1_722218_720725.

2-chloroacrylate degradation I
- H2O + Chloroacetic acid <=> H+ + Glycolate + Cl- in the cytosol. Chloroacetic acid halidohydrolase (EC 3.8.1.3), encoded by NZ_CP042582_1_4227861_4226986.
- H2O + (S)-2-Haloacid <=> 2 H+ + Halide + (R)-2-Hydroxyacid in the cytosol. (S)-2-haloacid halidohydrolase (EC 3.8.1.2), no gene assigned.

benzoyl-CoA degradation III (anaerobic)
- NADH + 6-Carboxyhex-2-enoyl-CoA => NAD + Pimeloyl-CoA in the cytosol. pimeloyl-CoA:NAD+ oxidoreductase (EC 1.3.1.62), encoded by NZ_CP042582_1_1349685_1350866.

taurine degradation IV
- O2 + 2-Oxoglutarate + Taurine => CO2 + Succinate + Sulfite + Aminoacetaldehyde in the cytosol. Taurine, 2-oxoglutarate:O2 oxidoreductase (sulfite-forming) (EC 1.14.11.17), encoded by NZ_CP042582_1_2388672_2387854 or NZ_CP042582_1_2904221_2905054.

carbazole degradation
- H+ + O2 + NADH + Carbazole => NAD + 2'-Aminobiphenyl-2,3-diol in the cytosol. 9H-carbazole,NADH:oxygen oxidoreductase (2,3-hydroxylating) (EC 1.14.12.22), encoded by NZ_CP042582_1_3354409_3353195.

4-aminobenzoate biosynthesis II
- ADC => H+ + Pyruvate + ABEE in the cytosol. 4-amino-4-deoxychorismate pyruvate-lyase (EC 4.1.3.38), encoded by NZ_CP042582_1_2945166_2943406.

cyanuric acid degradation II
- H2O + H+ + Biuret => CO2 + NH3 + Urea in the cytosol. Biuret amidohydrolase (EC 3.5.1.84), encoded by NZ_CP042582_1_4967136_4966474.
- H2O + Biuret => NH3 + Allophanate in the cytosol. biuret amidohydrolase (EC 3.5.1.84), encoded by NZ_CP042582_1_4967136_4966474.

L-sorbose degradation
- NAD + Sorbitol 6-phosphate <=> H+ + NADH + D-fructose-6-phosphate in the cytosol. D-sorbitol-6-phosphate:NAD 2-oxidoreductase (EC 1.1.1.140), no gene assigned.
- NAD + D-mannitol-1-phosphate <=> H+ + NADH + 6-O-phosphonato-beta-D-fructofuranose in the cytosol. D-Mannitol-1-phosphate:NAD+ 5-oxidoreductase (EC 1.1.1.140), no gene assigned.

D-sorbitol degradation II
- NAD + Sorbitol 6-phosphate <=> H+ + NADH + D-fructose-6-phosphate in the cytosol. D-sorbitol-6-phosphate:NAD 2-oxidoreductase (EC 1.1.1.140), no gene assigned.
- NAD + D-mannitol-1-phosphate <=> H+ + NADH + 6-O-phosphonato-beta-D-fructofuranose in the cytosol. D-Mannitol-1-phosphate:NAD+ 5-oxidoreductase (EC 1.1.1.140), no gene assigned.

plastoquinol-9 biosynthesis II
- 4-Hydroxybenzoate + all-trans-Hexaprenyl diphosphate => PPi + H+ + 3-Hexaprenyl-4-hydroxybenzoate in the cytosol. rxn03894 (EC 2.5.1.39), no gene assigned.
- 4-Hydroxybenzoate + Solanesyl diphosphate => PPi + H+ + Nonaprenyl-4-hydroxybenzoate in the cytosol. solanesyl-diphosphate:4-hydroxybenzoate nonaprenyltransferase (EC 2.5.1.39), no gene assigned.

chlorophyll a degradation I
- H2O + Chlorophyll a <=> 2 H+ + Phytol + Chlorophyllide in the cytosol. chlorophyll chlorophyllidohydrolase (EC 3.1.1.14), encoded by NZ_CP042582_1_4227861_4226986.
- H2O + Chlorophyll b <=> Phytol + Chlorophyllide b in the cytosol. chlorophyll chlorophyllidohydrolase (EC 3.1.1.14), encoded by NZ_CP042582_1_4227861_4226986.

chlorophyll a degradation II
- H2O + Chlorophyll a <=> 2 H+ + Phytol + Chlorophyllide in the cytosol. chlorophyll chlorophyllidohydrolase (EC 3.1.1.14), encoded by NZ_CP042582_1_4227861_4226986.
- H2O + Chlorophyll b <=> Phytol + Chlorophyllide b in the cytosol. chlorophyll chlorophyllidohydrolase (EC 3.1.1.14), encoded by NZ_CP042582_1_4227861_4226986.

chlorophyll a degradation III
- H2O + Chlorophyll a <=> 2 H+ + Phytol + Chlorophyllide in the cytosol. chlorophyll chlorophyllidohydrolase (EC 3.1.1.14), encoded by NZ_CP042582_1_4227861_4226986.
- H2O + Chlorophyll b <=> Phytol + Chlorophyllide b in the cytosol. chlorophyll chlorophyllidohydrolase (EC 3.1.1.14), encoded by NZ_CP042582_1_4227861_4226986.

PWY-8292
- O2 + NADH + (CH3)3N => H2O + NAD + (CH3)3NO in the cytosol. N,N,N-trimethylamine,NADPH:oxygen oxidoreductase (N-oxide-forming) (EC 1.14.13.8, 1.13.12.11), encoded by NZ_CP042582_1_4346319_4345054.

GDP-D-glycero-alpha-D-manno-heptose biosynthesis
- Sedoheptulose7-phosphate <=> D-Glycero-D-manno-heptose7-phosphate in the cytosol. D-glycero-beta-D-manno-heptose-7-phosphate aldose-ketose-isomerase (EC 5.3.1.28), no gene assigned.
- H2O + (5R)-5-[(1R)-1-hydroxy-2-(phosphonatooxy)ethyl]-1-O-phosphonato-alpha-D-lyxopyranose => Phosphate + 1-O-phosphonato-D-glycero-alpha-D-manno-heptopyranose in the cytosol. D-glycero-alpha-D-manno-heptose 1,7-bisphosphate 7-phosphohydrolase (EC 3.1.3.83), no gene assigned.

taurine degradation I
- Pyruvate + Taurine <=> L-Alanine + Sulfoacetaldehyde in the cytosol. taurine:pyruvate aminotransferase (EC 2.6.1.77), encoded by NZ_CP042582_1_3052798_3054147 or NZ_CP042582_1_4176602_4177951 or NZ_CP042582_1_4968025_4969353.

vanillin and vanillate degradation I
- H2O + NAD + Vanillin => 2 H+ + NADH + Vanillate in the cytosol. vanillin:NAD oxidoreductase (EC 1.2.1.67), encoded by NZ_CP042582_1_721855_720698.
- H2O + NAD + Protocatechualdehyde <=> H+ + NADH + Protocatechuate in the cytosol. Vanillin: NAD oxidoreductase (34dhbald) (EC 1.2.1.67), encoded by NZ_CP042582_1_721855_720698.

vanillin and vanillate degradation II
- H2O + NAD + Vanillin => 2 H+ + NADH + Vanillate in the cytosol. vanillin:NAD oxidoreductase (EC 1.2.1.67), encoded by NZ_CP042582_1_721855_720698.
- H2O + NAD + Protocatechualdehyde <=> H+ + NADH + Protocatechuate in the cytosol. Vanillin: NAD oxidoreductase (34dhbald) (EC 1.2.1.67), encoded by NZ_CP042582_1_721855_720698.

dibenzothiophene desulfurization
- 2 H+ + NADH + FMN => NAD + FMNH2 in the cytosol. FMNH2:NAD+ oxidoreductase (EC 1.5.1.39), no gene assigned.

acetone degradation II (to acetoacetate)
- 2 H2O + CO2 + Acetone + ATP => 2 Phosphate + 4 H+ + AMP + Acetoacetate in the cytosol. acetone:carbon-dioxide ligase (AMP-forming) (EC 6.4.1.6), encoded by NZ_CP042582_1_5074134_5076203 or NZ_CP042582_1_550793_552877.

coenzyme M biosynthesis I
- H+ + 3-Sulfopyruvate => CO2 + Sulfoacetaldehyde in the cytosol. sulfopyruvate carboxy-lyase (EC 4.1.1.79), no gene assigned.

sulfoquinovosyl diacylglycerol biosynthesis
- UDP-glucose + Sulfite => H2O + UDP-6-sulfoquinovose in the cytosol. UDP-6-sulfo-6-deoxyglucose sulfohydrolase (EC 3.13.1.1), encoded by NZ_CP042582_1_402805_401804.

neoxanthin biosynthesis
- Violaxanthin <=> Neoxanthin in the cytosol. violaxanthin-neoxanthin isomerase (epoxide-opening) (EC 5.3.99.9), no gene assigned.
- 9'-cis-Neoxanthin <=> 9-cis-Violaxanthin in the cytosol. violaxanthin-neoxanthin isomerase (epoxide-opening) (EC 5.3.99.9), no gene assigned.

sulfoacetaldehyde degradation II
- H2O + NAD + Sulfoacetaldehyde <=> 2 H+ + NADH + Sulfoacetate in the cytosol. sulfoacetaldehyde:NAD+ oxidoreductase (EC 1.2.1.73), encoded by NZ_CP042582_1_1794009_1795346 or NZ_CP042582_1_3060313_3058838 or NZ_CP042582_1_4076537_4075089 or NZ_CP042582_1_4664060_4662630.

protein S-nitrosylation and denitrosylation
- NAD + S-(Hydroxymethyl)glutathione => H+ + NADH + S-Formylglutathione in the cytosol. S-(hydroxymethyl)glutathione dehydrogenase (EC 1.1.1.284), encoded by NZ_CP042582_1_1403109_1404215.
- NADP + S-(Hydroxymethyl)glutathione => H+ + NADPH + S-Formylglutathione in the cytosol. S-(hydroxymethyl)glutathione:NADP+ oxidoreductase (EC 1.1.1.284), encoded by NZ_CP042582_1_1403109_1404215.

vitamin E biosynthesis (tocotrienols)
- S-Adenosyl-L-methionine + gamma-Tocopherol => H+ + S-Adenosyl-homocysteine + Vitamin E in the cytosol. S-adenosyl-L-methionine:gamma-tocopherol 5-O-methyltransferase (EC 2.1.1.95), encoded by NZ_CP042582_1_2419185_2420015.
- S-Adenosyl-L-methionine + delta-Tocopherol => H+ + S-Adenosyl-homocysteine + beta-Tocopherol in the cytosol. S-adenosyl-L-methionine:delta-tocopherol 5-O-methyltransferase (EC 2.1.1.95), encoded by NZ_CP042582_1_2419185_2420015.

nonaprenyl diphosphate biosynthesis I
- Isopentenyldiphosphate + Farnesylfarnesylgeraniol => PPi + H+ + Solanesyl diphosphate in the cytosol. (E)-octaprenyl-diphosphate:isopentenyl-diphosphate octaprenyltranstransferase (EC 2.5.1.84), encoded by NZ_CP042582_1_1476953_1475949.
- 7 Isopentenyldiphosphate + Geranyldiphosphate => 7 PPi + 7 H+ + Solanesyl diphosphate in the cytosol. geranyl-diphosphate:isopentenyl-diphosphate transtransferase (adding 7 isopentenyl units) (EC 2.5.1.84), encoded by NZ_CP042582_1_1476953_1475949.

nonaprenyl diphosphate biosynthesis II
- Isopentenyldiphosphate + Farnesylfarnesylgeraniol => PPi + H+ + Solanesyl diphosphate in the cytosol. (E)-octaprenyl-diphosphate:isopentenyl-diphosphate octaprenyltranstransferase (EC 2.5.1.84), encoded by NZ_CP042582_1_1476953_1475949.
- 5 Isopentenyldiphosphate + Geranylgeranyl diphosphate => 5 PPi + 5 H+ + Solanesyl diphosphate in the cytosol. geranylgeranyl-diphosphate:isopentenyl-diphosphate transtransferase (adding 5 isopentenyl units) (EC 2.5.1.85), no gene assigned.

uracil degradation III
- 2 H+ + Carbamate <=> CO2 + NH3 in the cytosol. carbamate hydro-lyase (EC 3.5.1.110), no gene assigned.
- H+ + NADPH + 3-Oxopropanoate => NADP + Hydracrylic acid in the cytosol. 3-hydroxypropionate:NADP+ oxidoreductase (EC 1.1.1.298), no gene assigned.

diploterol and cycloartenol biosynthesis
- Supraene => Diploptene in the cytosol. squalene mutase (cyclizing) (EC 5.4.99.17), encoded by NZ_CP042582_1_498625_500505.
- H2O + Supraene => 22-Hopanol in the cytosol. squalene mutase (cyclizing) (EC 4.2.1.129), encoded by NZ_CP042582_1_498625_500505.

hopanoid biosynthesis (bacteria)
- Supraene => Diploptene in the cytosol. squalene mutase (cyclizing) (EC 5.4.99.17), encoded by NZ_CP042582_1_498625_500505.
- H2O + Supraene => 22-Hopanol in the cytosol. squalene mutase (cyclizing) (EC 4.2.1.129), encoded by NZ_CP042582_1_498625_500505.

putrescine degradation II
- H2O + gamma-Glutamyl-GABA <=> L-Glutamate + GABA in the cytosol. 4-(Glutamylamino)butanoate amidohydrolase (EC 3.5.1.94), no gene assigned.
- Putrescine + ATP + L-Glutamate => Phosphate + H+ + ADP + gamma-L-Glutamylputrescine in the cytosol. glutamate putrescine ligase (EC 6.3.1.11), encoded by NZ_CP042582_1_2248720_2247377 or NZ_CP042582_1_3050703_3052001 or NZ_CP042582_1_3111603_3112967.

candicidin biosynthesis
- Acetyl-CoA + carboxybiotin => Malonyl-CoA + BIOT in the cytosol. Acetyl-CoA carbon-dioxide ligase (EC 2.1.3.15), encoded by NZ_CP042582_1_224956_224120 and NZ_CP042582_1_4733786_4732839.
- Acetyl-CoA + Carboxybiotin-carboxyl-carrier protein => Malonyl-CoA + Holo-[carboxylase] in the cytosol. Acetyl-CoA:carbon-dioxide ligase (ADP-forming) (EC 2.1.3.15), encoded by NZ_CP042582_1_224956_224120 and NZ_CP042582_1_4733786_4732839.

fatty acid biosynthesis (plant mitochondria)
- Malonyl-CoA + ACP => CoA + Malonyl-acyl-carrierprotein- in the cytosol. Malonyl-CoA:[acyl-carrier-protein] S-malonyltransferase (EC 2.3.1.86), encoded by NZ_CP042582_1_1697096_1695576 or NZ_CP042582_1_1995473_1993839 or NZ_CP042582_1_2421667_2423262 or NZ_CP042582_1_289610_288066 or NZ_CP042582_1_3287269_3285674 or NZ_CP042582_1_4995552_4996958 or NZ_CP042582_1_5306979_5308640 or NZ_CP042582_1_5761636_5760167.

mupirocin biosynthesis
- Malonyl-CoA + ACP => CoA + Malonyl-acyl-carrierprotein- in the cytosol. Malonyl-CoA:[acyl-carrier-protein] S-malonyltransferase (EC 2.3.1.86), encoded by NZ_CP042582_1_1697096_1695576 or NZ_CP042582_1_1995473_1993839 or NZ_CP042582_1_2421667_2423262 or NZ_CP042582_1_289610_288066 or NZ_CP042582_1_3287269_3285674 or NZ_CP042582_1_4995552_4996958 or NZ_CP042582_1_5306979_5308640 or NZ_CP042582_1_5761636_5760167.

bryostatin biosynthesis
- Malonyl-CoA + ACP => CoA + Malonyl-acyl-carrierprotein- in the cytosol. Malonyl-CoA:[acyl-carrier-protein] S-malonyltransferase (EC 2.3.1.86), encoded by NZ_CP042582_1_1697096_1695576 or NZ_CP042582_1_1995473_1993839 or NZ_CP042582_1_2421667_2423262 or NZ_CP042582_1_289610_288066 or NZ_CP042582_1_3287269_3285674 or NZ_CP042582_1_4995552_4996958 or NZ_CP042582_1_5306979_5308640 or NZ_CP042582_1_5761636_5760167.

pederin biosynthesis
- Malonyl-CoA + ACP => CoA + Malonyl-acyl-carrierprotein- in the cytosol. Malonyl-CoA:[acyl-carrier-protein] S-malonyltransferase (EC 2.3.1.86), encoded by NZ_CP042582_1_1697096_1695576 or NZ_CP042582_1_1995473_1993839 or NZ_CP042582_1_2421667_2423262 or NZ_CP042582_1_289610_288066 or NZ_CP042582_1_3287269_3285674 or NZ_CP042582_1_4995552_4996958 or NZ_CP042582_1_5306979_5308640 or NZ_CP042582_1_5761636_5760167.

PWY-8438
- Malonyl-CoA + ACP => CoA + Malonyl-acyl-carrierprotein- in the cytosol. Malonyl-CoA:[acyl-carrier-protein] S-malonyltransferase (EC 2.3.1.86), encoded by NZ_CP042582_1_1697096_1695576 or NZ_CP042582_1_1995473_1993839 or NZ_CP042582_1_2421667_2423262 or NZ_CP042582_1_289610_288066 or NZ_CP042582_1_3287269_3285674 or NZ_CP042582_1_4995552_4996958 or NZ_CP042582_1_5306979_5308640 or NZ_CP042582_1_5761636_5760167.

L-glutamate biosynthesis V
- 2 H+ + 2-Oxoglutarate + L-Glutamine + 2 Reducedferredoxin => 2 L-Glutamate + 2 Oxidizedferredoxin in the cytosol. L-Glutamate:ferredoxin oxidoreductase (transaminating) (EC 1.4.7.1), encoded by NZ_CP042582_1_254103_258593.

2-oxobutanoate degradation II
- H2O + Acyl-CoA => 2 H+ + CoA + Carboxylic acid in the cytosol. Acyl-CoA hydrolase (EC 3.1.2.20), no gene assigned.
- CoA + 2-Oxobutyrate + 2 Oxidizedferredoxin => H+ + CO2 + Propionyl-CoA + 2 Reducedferredoxin in the cytosol. 2-oxobutanoate:ferredoxin 2-oxidoreductase (CoA-propionylating) (EC 1.2.7.1, 1.2.7.2), no gene assigned.

palmitoleate biosynthesis IV (fungi and animals)
- H2O + Acyl-CoA => 2 H+ + CoA + Carboxylic acid in the cytosol. Acyl-CoA hydrolase (EC 3.1.2.20), no gene assigned.
- 2 H+ + O2 + strcoa + 2 Ferrocytochrome b5 => 2 H2O + Oleoyl-CoA + 2 Ferricytochrome b5 in the cytosol. MGDG specific palmitate delta-7 desaturase  [SP:A8J015_CHLRE] (EC 1.14.19.1), encoded by NZ_CP042582_1_5040370_5039381.

acyl-CoA hydrolysis
- H2O + Acyl-CoA => 2 H+ + CoA + Carboxylic acid in the cytosol. Acyl-CoA hydrolase (EC 3.1.2.20), no gene assigned.

firefly bioluminescence
- H2O + Acyl-CoA => 2 H+ + CoA + Carboxylic acid in the cytosol. Acyl-CoA hydrolase (EC 3.1.2.20), no gene assigned.

nitrate reduction VI (assimilatory)
- 8 H+ + Nitrite + 6 Reducedferredoxin => 2 H2O + NH3 + 6 Oxidizedferredoxin in the cytosol. Ammonia:ferredoxin oxidoreductase (EC 1.7.7.1), no gene assigned.

photosynthesis light reactions
- H+ + NADP + 2 Reducedferredoxin => NADPH + 2 Oxidizedferredoxin in the cytosol. Ferredoxin:NADP+ oxidoreductase (EC 1.18.1.2, 1.6.7.1), encoded by NZ_CP042582_1_212815_211808.

PYR-ACCOA-FROX
- H+ + CO2 + Acetyl-CoA + 2 Reducedferredoxin <=> Pyruvate + CoA + 2 Oxidizedferredoxin in the cytosol. pyruvate ferredoxin oxidoreductase (EC 1.2.7.1, 1.2.7.2), no gene assigned.

acyl carrier protein activation
- CoA + apo-ACP <=> H+ + Adenosine 3-5-bisphosphate + ACP in the cytosol. CoA:apo-[acyl-carrier-protein] pantetheinephosphotransferase (EC 2.7.8.7), no gene assigned.

acyl carrier protein metabolism
- CoA + apo-ACP <=> H+ + Adenosine 3-5-bisphosphate + ACP in the cytosol. CoA:apo-[acyl-carrier-protein] pantetheinephosphotransferase (EC 2.7.8.7), no gene assigned.

petrobactin biosynthesis
- CoA + apo-ACP <=> H+ + Adenosine 3-5-bisphosphate + ACP in the cytosol. CoA:apo-[acyl-carrier-protein] pantetheinephosphotransferase (EC 2.7.8.7), no gene assigned.

D-myo-inositol (1,4,5)-trisphosphate biosynthesis
- L-Inositol + CDP-diacylglycerol => H+ + CMP + 1-Phosphatidyl-myo-inositol in the cytosol. CDPdiacylglycerol:myo-inositol 3-phosphatidyltransferase (EC 2.7.8.11), no gene assigned.

3-phosphoinositide biosynthesis
- L-Inositol + CDP-diacylglycerol => H+ + CMP + 1-Phosphatidyl-myo-inositol in the cytosol. CDPdiacylglycerol:myo-inositol 3-phosphatidyltransferase (EC 2.7.8.11), no gene assigned.

phosphatidylinositol biosynthesis II (eukaryotes)
- L-Inositol + CDP-diacylglycerol => H+ + CMP + 1-Phosphatidyl-myo-inositol in the cytosol. CDPdiacylglycerol:myo-inositol 3-phosphatidyltransferase (EC 2.7.8.11), no gene assigned.

FD-NADH-OXIDO
- H+ + NAD + 2 Reduced rubredoxin <=> NADH + 2 Oxidized rubredoxin in the cytosol. Rubredoxin:NAD+ oxidoreductase (EC 1.18.1.3), encoded by NZ_CP042582_1_3354409_3353195.
- H+ + NAD + 2 Reducedferredoxin => NADH + 2 Oxidizedferredoxin in the cytosol. Ferredoxin:NAD oxidoreductase (EC 1.18.1.3), encoded by NZ_CP042582_1_3354409_3353195.

NADH to cytochrome bo oxidase electron transfer II
- H+ + NADH + Q => NAD + QH2 in the cytosol. NADH:ubiquinone oxidoreductase (EC 1.6.5.9), encoded by (NZ_CP042582_1_209980_208742 or NZ_CP042582_1_2616439_2615303) and NZ_CP042582_1_2608149_2606884 and NZ_CP042582_1_2610258_2608333 and NZ_CP042582_1_2612794_2611769 and NZ_CP042582_1_2618575_2617184.

nitrate reduction VIIIb (dissimilatory)
- H+ + NADH + Q => NAD + QH2 in the cytosol. NADH:ubiquinone oxidoreductase (EC 1.6.5.9), encoded by (NZ_CP042582_1_209980_208742 or NZ_CP042582_1_2616439_2615303) and NZ_CP042582_1_2608149_2606884 and NZ_CP042582_1_2610258_2608333 and NZ_CP042582_1_2612794_2611769 and NZ_CP042582_1_2618575_2617184.

menaquinol-4 biosynthesis II
- H+ + NADH + Q => NAD + QH2 in the cytosol. NADH:ubiquinone oxidoreductase (EC 1.6.5.9), encoded by (NZ_CP042582_1_209980_208742 or NZ_CP042582_1_2616439_2615303) and NZ_CP042582_1_2608149_2606884 and NZ_CP042582_1_2610258_2608333 and NZ_CP042582_1_2612794_2611769 and NZ_CP042582_1_2618575_2617184.

sorgoleone biosynthesis
- 2 H+ + O2 + strcoa + 2 Ferrocytochrome b5 => 2 H2O + Oleoyl-CoA + 2 Ferricytochrome b5 in the cytosol. MGDG specific palmitate delta-7 desaturase  [SP:A8J015_CHLRE] (EC 1.14.19.1), encoded by NZ_CP042582_1_5040370_5039381.

protein citrullination
- H2O + L-Arginyl-protein <=> NH3 + Protein L-citrulline in the cytosol. Protein arginine iminohydrolase (EC 3.5.3.15), no gene assigned.

queuosine biosynthesis
- Base Q + tRNA guanine <=> H+ + Guanine + tRNA queuine in the cytosol. tRNA-guanine:queuine tRNA-ribosyltransferase (EC 2.4.2.29), encoded by NZ_CP042582_1_484053_483019.

queuosine biosynthesis III (queuosine salvage)
- Base Q + tRNA guanine <=> H+ + Guanine + tRNA queuine in the cytosol. tRNA-guanine:queuine tRNA-ribosyltransferase (EC 2.4.2.29), encoded by NZ_CP042582_1_484053_483019.

PWY0-501-1
- Octanoyl-ACP + Apoprotein => H+ + ACP + Protein N6-(octanoyl)lysine in the cytosol. octanoyl-[acp]:protein N6-octanoyltransferase (EC 2.3.1.181), encoded by NZ_CP042582_1_2115703_2115077.

lipoate biosynthesis and incorporation I
- Octanoyl-ACP + Apoprotein => H+ + ACP + Protein N6-(octanoyl)lysine in the cytosol. octanoyl-[acp]:protein N6-octanoyltransferase (EC 2.3.1.181), encoded by NZ_CP042582_1_2115703_2115077.

lipoate biosynthesis and incorporation III (Bacillus)
- Octanoyl-ACP + Apoprotein => H+ + ACP + Protein N6-(octanoyl)lysine in the cytosol. octanoyl-[acp]:protein N6-octanoyltransferase (EC 2.3.1.181), encoded by NZ_CP042582_1_2115703_2115077.

lipoate biosynthesis and incorporation (yeast)
- Octanoyl-ACP + Apoprotein => H+ + ACP + Protein N6-(octanoyl)lysine in the cytosol. octanoyl-[acp]:protein N6-octanoyltransferase (EC 2.3.1.181), encoded by NZ_CP042582_1_2115703_2115077.

D-arginine degradation
- H2O + H+ + FAD + D-Alanine => Pyruvate + NH3 + FADH2 in the cytosol. D-Amino acid dehydrogenase (EC 1.4.99.6), encoded by NZ_CP042582_1_3758636_3759745 or NZ_CP042582_1_4479511_4480614.

2-O-alpha-mannosyl-D-glycerate degradation
- ATP + Glycerate => H+ + ADP + 2-Phospho-D-glycerate in the cytosol. ATP:(R)-glycerate 2-phosphotransferase (EC 2.7.1.165), encoded by NZ_CP042582_1_4464537_4465775.

glycolate and glyoxylate degradation III
- Glycolate + Ubiquinone-8 => Glyoxalate + Ubiquinol-8 in the cytosol. Glycolate oxidase (EC 1.1.99.14), encoded by NZ_CP042582_1_4474916_4473624 and NZ_CP042582_1_4477621_4476176.
- H+ + FAD + Glycolate => Glyoxalate + FADH2 in the cytosol. Glycolate:(FAD) 2-oxidoreductase (EC 1.1.99.14), encoded by NZ_CP042582_1_4474916_4473624 and NZ_CP042582_1_4477621_4476176.

octaprenyl diphosphate biosynthesis
- Farnesyldiphosphate + 5 Isopentenyldiphosphate => 5 PPi + 5 H+ + Farnesylfarnesylgeraniol in the cytosol. (2E,6E)-farnesyl-diphosphate:isopentenyl-diphosphate farnesyltranstransferase (adding 5 isopentenyl units) (EC 2.5.1.90), encoded by NZ_CP042582_1_1476953_1475949.

pyruvate to cytochrome bo oxidase electron transfer
- H2O + Pyruvate + Ubiquinone-8 => CO2 + Acetate + Ubiquinol-8 in the cytosol. pyruvic (cytochrome b1) dehydrogenase (EC 1.2.5.1, 1.2.2.2), encoded by NZ_CP042582_1_653930_652212.

acetoin degradation
- NAD + CoA + ACTN => H+ + NADH + Acetyl-CoA + Acetaldehyde in the cytosol. acetyl-CoA:acetoin O-acetyltransferase (EC 2.3.1.190), encoded by NZ_CP042582_1_2492774_2493724 and NZ_CP042582_1_2494164_2495120.

methanogenesis from methylamine
- CoM + (CH3)3N => (CH3)2NH + Methyl CoM in the cytosol. Trimethylamine methyltransferase (EC 2.1.1.250), encoded by NZ_CP042582_1_4491668_4493077.

methanogenesis from dimethylamine
- CoM + (CH3)3N => (CH3)2NH + Methyl CoM in the cytosol. Trimethylamine methyltransferase (EC 2.1.1.250), encoded by NZ_CP042582_1_4491668_4493077.

methanogenesis from trimethylamine
- CoM + (CH3)3N => (CH3)2NH + Methyl CoM in the cytosol. Trimethylamine methyltransferase (EC 2.1.1.250), encoded by NZ_CP042582_1_4491668_4493077.

all-trans-decaprenyl diphosphate biosynthesis
- Farnesyldiphosphate + 7 Isopentenyldiphosphate => 7 PPi + 7 H+ + all trans Decaprenyl diphosphate in the cytosol. (2E,6E)-farnesyl-diphosphate:isopentenyl-diphosphate farnesyltranstransferase (adding 7 isopentenyl units) (EC 2.5.1.91), no gene assigned.

L-malate degradation I
- H+ + L-Malate => CO2 + L-Lactate in the cytosol. malolactic enzyme (EC 4.1.1.101), encoded by NZ_CP042582_1_2116166_2117368 or NZ_CP042582_1_4633304_4632132 or NZ_CP042582_1_5497400_5498599.

geranyl acetate biosynthesis
- Acetyl-CoA + 2-phenylethanol => CoA + Phenethyl acetate in the cytosol. phenylethanol acetyltransferase (EC 2.3.1.84), no gene assigned.

volatile esters biosynthesis (during fruit ripening)
- Acetyl-CoA + 2-phenylethanol => CoA + Phenethyl acetate in the cytosol. phenylethanol acetyltransferase (EC 2.3.1.84), no gene assigned.

hexaprenyl diphosphate biosynthesis
- Farnesyldiphosphate + 3 Isopentenyldiphosphate => 3 PPi + 3 H+ + all-trans-Hexaprenyl diphosphate in the cytosol. (2E,6E)-farnesyl-diphosphate:isopentenyl-diphosphate farnesyltranstransferase (adding 3 isopentenyl units) (EC 2.5.1.83), no gene assigned.

4-toluenecarboxylate degradation
- H+ + O2 + NADH + phenazine-1-carboxylic acid <=> H2O + CO2 + NAD + 1-hydroxyphenazine in the cytosol. 1-hydroxyphenazine synthase (EC 1.3.8.13), no gene assigned.

L-carnitine degradation I
- H+ + O2 + NADH + phenazine-1-carboxylic acid <=> H2O + CO2 + NAD + 1-hydroxyphenazine in the cytosol. 1-hydroxyphenazine synthase (EC 1.3.8.13), no gene assigned.

citrate lyase activation
- H+ + O2 + NADH + phenazine-1-carboxylic acid <=> H2O + CO2 + NAD + 1-hydroxyphenazine in the cytosol. 1-hydroxyphenazine synthase (EC 1.3.8.13), no gene assigned.

2-nitrophenol degradation
- 2 H+ + O2 + 2 NADPH + 2-Nitrophenol <=> H2O + Nitrite + 2 NADP + Catechol in the cytosol. 2-nitrophenol,NADPH:oxygen 2-oxidoreductase (2-hydroxylating,nitrite-forming) (EC 1.14.13.31), no gene assigned.

L-homomethionine biosynthesis
- L-Methionine + 2-Oxo acid <=> H+ + 4-methylthio 2-oxobutyrate + L-Amino acid in the cytosol. L-methionine:2-oxo-acid aminotransferase (EC 2.6.1.88), no gene assigned.

dimethylsulfoniopropanoate biosynthesis III (algae and phytoplankton)
- L-Methionine + 2-Oxo acid <=> H+ + 4-methylthio 2-oxobutyrate + L-Amino acid in the cytosol. L-methionine:2-oxo-acid aminotransferase (EC 2.6.1.88), no gene assigned.

mannitol degradation I
- NAD + D-mannitol-1-phosphate <=> H+ + NADH + 6-O-phosphonato-beta-D-fructofuranose in the cytosol. D-Mannitol-1-phosphate:NAD+ 5-oxidoreductase (EC 1.1.1.140), no gene assigned.

trans-4-hydroxy-L-proline degradation I
- 2-Oxoglutarate + (2S,4R)-2-amino-4-hydroxypentanedioate <=> L-Glutamate + (2R)-2-hydroxy-4-oxopentanedioate in the cytosol. L-erythro-4-Hydroxyglutamate:2-oxoglutarate aminotransferase (EC 2.6.1.1), encoded by NZ_CP042582_1_1110880_1112058 or NZ_CP042582_1_1936858_1938024 or NZ_CP042582_1_2632796_2633956.

tRNA splicing I
- H2O + ADP ribose 1''-phosphate => Phosphate + ADPribose in the cytosol. ADP-ribose 1''-phosphate phosphohydrolase (EC 3.1.3.84), no gene assigned.

dimethyl sulfoxide degradation
- H+ + NADH + DMSO => H2O + NAD + Methyl sulfide in the cytosol. RXN-9739 (EC 1.6.98.-), encoded by NZ_CP042582_1_1902276_1899472.

L-alanine biosynthesis III
- L-Cysteine + a [ThiI sulfur-carrier protein]-L-cysteine => L-Alanine + a ThiI persulfide in the cytosol. RXN-9787 (EC 2.8.1.7), encoded by NZ_CP042582_1_1643073_1644155 or NZ_CP042582_1_1644297_1645502 or NZ_CP042582_1_2801370_2802566.
- 2 Reducedferredoxin + a ThiI persulfide + Adenylated-ThiS-Proteins => AMP + 2 Oxidizedferredoxin + a [ThiI sulfur-carrier protein]-L-cysteine + C-terminal Gly-NH-CH(2)-C(O)SH residue in the cytosol. RXN-9788 (EC 2.8.1.7), encoded by NZ_CP042582_1_1643073_1644155 or NZ_CP042582_1_1644297_1645502 or NZ_CP042582_1_2801370_2802566.

molybdopterin biosynthesis
- L-Cysteine + a [ThiI sulfur-carrier protein]-L-cysteine => L-Alanine + a ThiI persulfide in the cytosol. RXN-9787 (EC 2.8.1.7), encoded by NZ_CP042582_1_1643073_1644155 or NZ_CP042582_1_1644297_1645502 or NZ_CP042582_1_2801370_2802566.
- 2 Reducedferredoxin + a ThiI persulfide + Adenylated-ThiS-Proteins => AMP + 2 Oxidizedferredoxin + a [ThiI sulfur-carrier protein]-L-cysteine + C-terminal Gly-NH-CH(2)-C(O)SH residue in the cytosol. RXN-9788 (EC 2.8.1.7), encoded by NZ_CP042582_1_1643073_1644155 or NZ_CP042582_1_1644297_1645502 or NZ_CP042582_1_2801370_2802566.

[2Fe-2S] iron-sulfur cluster biosynthesis
- L-Cysteine + a [ThiI sulfur-carrier protein]-L-cysteine => L-Alanine + a ThiI persulfide in the cytosol. RXN-9787 (EC 2.8.1.7), encoded by NZ_CP042582_1_1643073_1644155 or NZ_CP042582_1_1644297_1645502 or NZ_CP042582_1_2801370_2802566.
- 2 Reducedferredoxin + a ThiI persulfide + Adenylated-ThiS-Proteins => AMP + 2 Oxidizedferredoxin + a [ThiI sulfur-carrier protein]-L-cysteine + C-terminal Gly-NH-CH(2)-C(O)SH residue in the cytosol. RXN-9788 (EC 2.8.1.7), encoded by NZ_CP042582_1_1643073_1644155 or NZ_CP042582_1_1644297_1645502 or NZ_CP042582_1_2801370_2802566.

tRNA-uridine 2-thiolation and selenation (bacteria)
- L-Cysteine + a [ThiI sulfur-carrier protein]-L-cysteine => L-Alanine + a ThiI persulfide in the cytosol. RXN-9787 (EC 2.8.1.7), encoded by NZ_CP042582_1_1643073_1644155 or NZ_CP042582_1_1644297_1645502 or NZ_CP042582_1_2801370_2802566.
- 2 Reducedferredoxin + a ThiI persulfide + Adenylated-ThiS-Proteins => AMP + 2 Oxidizedferredoxin + a [ThiI sulfur-carrier protein]-L-cysteine + C-terminal Gly-NH-CH(2)-C(O)SH residue in the cytosol. RXN-9788 (EC 2.8.1.7), encoded by NZ_CP042582_1_1643073_1644155 or NZ_CP042582_1_1644297_1645502 or NZ_CP042582_1_2801370_2802566.

bis(guanylyl molybdopterin) cofactor sulfurylation
- L-Cysteine + a [ThiI sulfur-carrier protein]-L-cysteine => L-Alanine + a ThiI persulfide in the cytosol. RXN-9787 (EC 2.8.1.7), encoded by NZ_CP042582_1_1643073_1644155 or NZ_CP042582_1_1644297_1645502 or NZ_CP042582_1_2801370_2802566.
- 2 Reducedferredoxin + a ThiI persulfide + Adenylated-ThiS-Proteins => AMP + 2 Oxidizedferredoxin + a [ThiI sulfur-carrier protein]-L-cysteine + C-terminal Gly-NH-CH(2)-C(O)SH residue in the cytosol. RXN-9788 (EC 2.8.1.7), encoded by NZ_CP042582_1_1643073_1644155 or NZ_CP042582_1_1644297_1645502 or NZ_CP042582_1_2801370_2802566.

cytidylyl molybdenum cofactor sulfurylation
- L-Cysteine + a [ThiI sulfur-carrier protein]-L-cysteine => L-Alanine + a ThiI persulfide in the cytosol. RXN-9787 (EC 2.8.1.7), encoded by NZ_CP042582_1_1643073_1644155 or NZ_CP042582_1_1644297_1645502 or NZ_CP042582_1_2801370_2802566.
- 2 Reducedferredoxin + a ThiI persulfide + Adenylated-ThiS-Proteins => AMP + 2 Oxidizedferredoxin + a [ThiI sulfur-carrier protein]-L-cysteine + C-terminal Gly-NH-CH(2)-C(O)SH residue in the cytosol. RXN-9788 (EC 2.8.1.7), encoded by NZ_CP042582_1_1643073_1644155 or NZ_CP042582_1_1644297_1645502 or NZ_CP042582_1_2801370_2802566.

sulfoquinovose degradation I
- H+ + NADH + 2-Hydroxy-3-oxopropane-1-sulfonate => NAD + 2,3-Dihydroxypropane-1-sulfonate in the cytosol. sulfolactaldehyde 3-reductase (EC 1.1.1.373), encoded by NZ_CP042582_1_5086095_5086946.
- 6-deoxy-6-sulfo-D-glucopyranose <=> 6-deoxy-6-sulfo-D-fructofuranose in the cytosol. sulfoquinovose isomerase (EC 5.3.1.31), no gene assigned.

coenzyme B/coenzyme M regeneration V (formate-dependent)
- H+ + 2 Formate + CoM-S-S-CoB + 2 Oxidizedferredoxin => 2 CO2 + CoM + HTP + 2 Reducedferredoxin in the cytosol. formate:CoB-CoM heterodisulfide,ferredoxin reductase (EC 1.8.98.6), encoded by NZ_CP042582_1_208647_205972.

sulfoquinovose degradation III
- 6-deoxy-6-sulfo-D-glucopyranose <=> 6-deoxy-6-sulfo-D-fructofuranose in the cytosol. sulfoquinovose isomerase (EC 5.3.1.31), no gene assigned.

sulfoquinovose degradation V
- 6-deoxy-6-sulfo-D-glucopyranose <=> 6-deoxy-6-sulfo-D-fructofuranose in the cytosol. sulfoquinovose isomerase (EC 5.3.1.31), no gene assigned.

sulfoquinovose degradation VI
- 6-deoxy-6-sulfo-D-glucopyranose <=> 6-deoxy-6-sulfo-D-fructofuranose in the cytosol. sulfoquinovose isomerase (EC 5.3.1.31), no gene assigned.

LDH-ETF-PWY
- 2 NAD + L-Lactate + 2 Reducedferredoxin => Pyruvate + 2 NADH + 2 Oxidizedferredoxin in the cytosol. LDH-Etf complex (electron bifurcating) (EC 1.3.1.110), encoded by NZ_CP042582_1_1348133_1349497 or NZ_CP042582_1_4477621_4476176.
- 2 NAD + D-Lactate + 2 Reducedferredoxin => Pyruvate + 2 NADH + 2 Oxidizedferredoxin in the cytosol. LDH-Etf complex (electron bifurcating) (EC 1.3.1.110), encoded by NZ_CP042582_1_1348133_1349497 or NZ_CP042582_1_4477621_4476176.